Alpha-ribazole biosynthesis in Actinacidiphila reveromycinica

Class: Nucleoside biosynthesis. Proteins placed by automatic annotation (unreviewed entries).

Sub-pathway: alpha-ribazole from 5,6-dimethylbenzimidazole
Step 1 of 2: nicotinate-nucleotide--dimethylbenzimidazole phosphoribosyltransferase (EC 2.4.2.21). Genes: cobT (RVR_1197, A0A7U3UP01), RVR_2333 (A0A7U3VMS0)
  5,6-dimethylbenzimidazole + nicotinate beta-D-ribonucleotide = alpha-ribazole 5'-phosphate + nicotinate + H(+) [RHEA:11196]
